# Protein modification > targeting peptide maturation > endomembrane system

Organism: Digitaria exilis
Source: MapMan bin assignment (PLAZA 5.0)

Protein modification > targeting peptide maturation > endomembrane system > SPC endoplasmic signal peptidase complex (11):
Dexi1A01G0032170 Dexi1B01G0031150 Dexi2A01G0025630 Dexi2B01G0024230 Dexi3A01G0004060 Dexi3A01G0025710 Dexi3B01G0004080 Dexi3B01G0026350 Dexi7A01G0007700 Dexi7A01G0007710 Dexi7B01G0008670

Protein modification > targeting peptide maturation > endomembrane system > site-1 protease (S1P) (2):
- Dexi4A01G0004770
- Dexi4B01G0006150

Protein modification > targeting peptide maturation > endomembrane system > site-2 protease (S2P) (2):
- Dexi5A01G0022040
- Dexi5B01G0022140

Protein modification > targeting peptide maturation > endomembrane system > signal peptidase (SPP) (13):
Dexi1A01G0001320, Dexi1A01G0031930, Dexi1B01G0001310, Dexi1B01G0030940, Dexi4A01G0024660, Dexi4B01G0024030, Dexi5A01G0036510, Dexi5B01G0036430, Dexi6B01G0020340, Dexi8A01G0009710, Dexi8A01G0009720, Dexi8B01G0008700, Dexi8B01G0008710

Protein modification > targeting peptide maturation > endomembrane system > gamma secretase complex (8):
- Dexi1A01G0011790
- Dexi1A01G0026770
- Dexi1B01G0011220
- Dexi1B01G0025620
- Dexi5A01G0012980
- Dexi5A01G0039490
- Dexi5B01G0013270
- Dexi5B01G0039160

Identifier: 18.11.1
Parent bin: Protein modification > targeting peptide maturation
Child terms with annotated genes: Protein modification > targeting peptide maturation > endomembrane system > SPC endoplasmic signal peptidase complex (11); Protein modification > targeting peptide maturation > endomembrane system > site-1 protease (S1P) (2); Protein modification > targeting peptide maturation > endomembrane system > site-2 protease (S2P) (2); Protein modification > targeting peptide maturation > endomembrane system > signal peptidase (SPP) (13); Protein modification > targeting peptide maturation > endomembrane system > gamma secretase complex (8)
